# Mismatch repair - Pacificitalea manganoxidans
KEGG pathway cmag03430
Organism: Pacificitalea manganoxidans (Prokaryotes > Bacteria > Alphaproteobacteria > Pacificitalea)
The steps and any description are KEGG's general ones. This genome's genes are matched to them by orthology.
Class: Genetic Information Processing > Replication and repair

Genes:
  CBW24_00550: DNA mismatch repair protein MutS [K03555]
  CBW24_12990: DNA mismatch repair protein MutL [K03572]
  CBW24_12115: DNA helicase II [K03657; EC 5.6.2.4]
  CBW24_05005: exodeoxyribonuclease VII large subunit [K03601; EC 3.1.11.6]
  CBW24_00750: exodeoxyribonuclease VII small subunit [K03602; EC 3.1.11.6]
  CBW24_04795: single-stranded-DNA-specific exonuclease RecJ [K07462; EC 3.1.-.-]
  CBW24_10100: single-stranded DNA-binding protein [K03111]
  CBW24_00270: DNA polymerase III subunit alpha [K02337; EC 2.7.7.7]
  CBW24_00010: DNA polymerase III subunit beta [K02338; EC 2.7.7.7]
  CBW24_14650: DNA polymerase III subunit gamma/tau [K02343; EC 2.7.7.7]
  CBW24_14940: DNA polymerase III subunit delta [K02340; EC 2.7.7.7]
  CBW24_03250: DNA polymerase III subunit delta' [K02341; EC 2.7.7.7]
  CBW24_00655: DNA polymerase III subunit epsilon [K02342; EC 2.7.7.7]
  CBW24_09830: DNA polymerase III subunit chi [K02339; EC 2.7.7.7]
  CBW24_07675: DNA ligase (NAD(+)) LigA [K01972; EC 6.5.1.2]
